DUMP biosynthesis in Knoellia subterranea KCTC 19937

Class: Pyrimidine metabolism. Proteins placed by automatic annotation (unreviewed entries).

Sub-pathway: dUMP from dCTP
Step 1 of 1: dCTP deaminase (dUMP-forming) (EC 3.5.4.30). Genes: dcd (N803_15235, A0A0A0JIG6)
  dCTP + 2 H2O = dUMP + NH4(+) + diphosphate [RHEA:19205]

Sub-pathway: dUMP from dCTP (dUTP route)
Step 2 of 2: dUTP diphosphatase (EC 3.6.1.23). Genes: dut (N803_07205, A0A0A0JN26)
  dUTP + H2O = dUMP + diphosphate + H(+) [RHEA:10248]
